Organism: Streptomyces jumonjinensis. Proteins placed by automatic annotation (unreviewed entries).

Sub-pathway: phosphatidylethanolamine from CDP-diacylglycerol
Step 2 of 2: phosphatidylserine decarboxylase (EC 4.1.1.65). Genes: psd (FF041_06145, A0A646KC28)
  a 1,2-diacyl-sn-glycero-3-phospho-L-serine + H(+) = a 1,2-diacyl-sn-glycero-3-phosphoethanolamine + CO2 [RHEA:20828]

Pathway: phosphatidylethanolamine biosynthesis (phospholipid metabolism) in Streptomyces jumonjinensis.
